Erythritol degradation in Beijerinckia indica subsp. indica ATCC 9039

Class: Carbohydrate metabolism. Proteins placed by automatic annotation (unreviewed entries).

Member: L-erythrulose-1-phosphate isomerase (EC 5.3.1.33). Genes: tpiA (Bind_1450, B2IKQ0)
  L-erythrulose 1-phosphate = D-erythrulose 4-phosphate [RHEA:49588]
